Organism: Pelagibacterium luteolum. Proteins placed by automatic annotation (unreviewed entries).

Sub-pathway: L-valine from pyruvate
Step 1 of 4: acetolactate synthase (EC 2.2.1.6). Genes: SAMN04487974_10368 (A0A1G7UI33), SAMN04487974_10367 (A0A1G7UJH0)
  2 pyruvate + H(+) = (2S)-2-acetolactate + CO2 [RHEA:25249]
Step 2 of 4: ketol-acid reductoisomerase (NADP(+)) (EC 1.1.1.86); ketol-acid reductoisomerase [NAD(P)(+)] (EC 1.1.1.383). Genes: ilvC (SAMN04487974_10360, A0A1G7UGX1)
  (2R)-2,3-dihydroxy-3-methylbutanoate + NADP(+) = (2S)-2-acetolactate + NADPH + H(+) [RHEA:22068]
  (2R,3R)-2,3-dihydroxy-3-methylpentanoate + NADP(+) = (S)-2-ethyl-2-hydroxy-3-oxobutanoate + NADPH + H(+) [RHEA:13493]
Step 3 of 4: dihydroxy-acid dehydratase (EC 4.2.1.9). Genes: ilvD (SAMN04487974_102281, A0A1G7TQY3), ilvD (SAMN04487974_12322, A0A1G7ZVS5)
  (2R)-2,3-dihydroxy-3-methylbutanoate = 3-methyl-2-oxobutanoate + H2O [RHEA:24809]
  (2R,3R)-2,3-dihydroxy-3-methylpentanoate = (S)-3-methyl-2-oxopentanoate + H2O [RHEA:27694]
Step 4 of 4: branched-chain-amino-acid transaminase (EC 2.6.1.42). Genes: ilvE (SAMN04487974_103217, A0A1G7UQJ4)
  L-leucine + 2-oxoglutarate = 4-methyl-2-oxopentanoate + L-glutamate [RHEA:18321]
  L-valine + 2-oxoglutarate = 3-methyl-2-oxobutanoate + L-glutamate [RHEA:24813]
  L-isoleucine + 2-oxoglutarate = (S)-3-methyl-2-oxopentanoate + L-glutamate [RHEA:24801]

Pathway: L-valine biosynthesis (amino-acid biosynthesis) in Pelagibacterium luteolum.
